EMBL GEMs Castellaniella defragrans 65Phen: Transport
Organism: Castellaniella defragrans 65Phen
74 reactions and 78 genes.
The model file names no subsystems; reactions are grouped by the subsystem or pathway that their identifiers have in BiGG, VMH, KEGG or MetaCyc, so a group may be only a fragment of its pathway.

1. 2 Phosphoglycolate transport inout via proton symport (2PGLYCt6)
   H+ [extracellular space] + 2-Phosphoglycolate [extracellular space] <=> 2-Phosphoglycolate [cytosol] + H+ [cytosol]

2. L-alanine transport via ABC system (ALAabc)
   ATP [cytosol] + H2O [cytosol] + L-Alanine [extracellular space] => ADP [cytosol] + L-Alanine [cytosol] + H+ [cytosol] + Phosphate [cytosol]
   Genes: (WP_043681258.1 and WP_043682984.1 and WP_043684107.1 and WP_043687818.1 and WP_052355799.1) or (WP_043682637.1 and WP_043682642.1 and WP_043682644.1 and WP_043686770.1 and WP_084330650.1)

3. Beta Alanine transport in via proton symport (BALAt2r)
   Beta-Alanine [extracellular space] + H+ [extracellular space] => Beta-Alanine [cytosol] + H+ [cytosol]
   Genes: WP_043679215.1

4. Cadminum transport out via antiport (CD2t4)
   Cadmium [cytosol] + H+ [extracellular space] + Potassium [extracellular space] => H+ [cytosol] + Potassium [cytosol] + Cadmium [extracellular space]

5. Citrulline reversible transport via proton symport (CITRt2r)
   H+ [extracellular space] + L-Citrulline [extracellular space] <=> L-Citrulline [cytosol] + H+ [cytosol]

6. Citrate transport in via Ni complex (CITt12)
   Citrate [extracellular space] + H+ [extracellular space] + Nickel [extracellular space] => Citrate [cytosol] + H+ [cytosol] + Nickel [cytosol]

7. Cobalt (Co+2) transport via diffusion (extracellular to cytoplasm) (COBALTt5)
   Co2+ [cytosol] <=> Co2+ [extracellular space]
   Genes: WP_084330468.1

8. Chromate transport out via proton antiport (CRO4t3)
   H+ [extracellular space] + Chromate [cytosol] => H+ [cytosol] + Chromate [extracellular space]

9. Cytosine transport in via proton symport (CSNt2)
   Cytosine [extracellular space] + H+ [extracellular space] => Cytosine [cytosol] + H+ [cytosol]
   Genes: WP_052355685.1

10. Copper export via ATPase (Cut1), EC 3.6.3.4
   ATP [cytosol] + Cu2+ [cytosol] + H2O [cytosol] => ADP [cytosol] + H+ [cytosol] + Phosphate [cytosol] + Cu2+ [extracellular space]
   Genes: WP_043682445.1

11. Diacetyl transport out via proton antiport (DACTt3)
   H+ [extracellular space] + Diacetyl [cytosol] => H+ [cytosol] + Diacetyl [extracellular space]

12. D-alanine transport via proton symport (DALAt2r)
   D-Alanine [extracellular space] + H+ [extracellular space] <=> D-Alanine [cytosol] + H+ [cytosol]
   Genes: WP_043685218.1

13. D-serine transport via proton symport (DSERt2)
   H+ [extracellular space] + D-Serine [extracellular space] <=> H+ [cytosol] + D-Serine [cytosol]
   Genes: WP_043685218.1

14. Iron  III  dicitrate transport via ABC system (FEDCabc)
   ATP [cytosol] + H2O [cytosol] + 2 Citrate [extracellular space] + Fe3+ [extracellular space] => ADP [cytosol] + 2 Citrate [cytosol] + Fe3+ [cytosol] + H+ [cytosol] + Phosphate [cytosol]
   Genes: WP_043684351.1

15. Folate transport via proton simport (FOLt)
   H+ [extracellular space] + Folate [extracellular space] <=> H+ [cytosol] + Folate [cytosol]

16. D-fructose transport via PEP:Pyr PTS (FRUpts)
   Phosphoenolpyruvate [cytosol] + D-Fructose [extracellular space] => D-Fructose 1-phosphate [cytosol] + Pyruvate [cytosol]
   Genes: WP_052356026.1

17. Galactarate transport in via proton symport (GALCTRt2)
   H+ [extracellular space] + D Galactarate [extracellular space] => H+ [cytosol] + D Galactarate [cytosol]

18. D-galacturonate transport via proton symport, reversible (GALURt2r)
   D-Galacturonate [extracellular space] + H+ [extracellular space] <=> D-Galacturonate [cytosol] + H+ [cytosol]

19. D-glucose transport via ABC system (GLCabc), EC 3.6.3.17
   ATP [cytosol] + H2O [cytosol] + D-Glucose [extracellular space] => ADP [cytosol] + D-Glucose [cytosol] + H+ [cytosol] + Phosphate [cytosol]
   Genes: WP_043679352.1 and WP_043683205.1 and WP_043683207.1

20. D-glucuronate transport via proton symport, reversible (GLCURt2r)
   D-Glucuronate [extracellular space] + H+ [extracellular space] <=> D-Glucuronate [cytosol] + H+ [cytosol]

21. L-glutamine transport via ABC system (GLNabc), EC 3.6.3.21
   ATP [cytosol] + H2O [cytosol] + L-Glutamine [extracellular space] => ADP [cytosol] + L-Glutamine [cytosol] + H+ [cytosol] + Phosphate [cytosol]
   Genes: (WP_043684359.1 and WP_043684362.1 and WP_043687652.1) or (WP_043684639.1 and WP_043687796.1 and WP_084330875.1)

22. L-glutamate transport via ABC system (GLUabc), EC 3.6.3.21
   ATP [cytosol] + H2O [cytosol] + L-Glutamate [extracellular space] => ADP [cytosol] + L-Glutamate [cytosol] + H+ [cytosol] + Phosphate [cytosol]
   Genes: WP_043682590.1 and WP_043682593.1

23. Glycine transport via ABC system (GLYabcpp)
   ATP [cytosol] + H2O [cytosol] + Glycine [periplasm] => ADP [cytosol] + Glycine [cytosol] + H+ [cytosol] + Phosphate [cytosol]
   Genes: WP_043685121.1 and WP_043685124.1 and WP_043685127.1 and WP_043685130.1

24. Glycine betaine transport via ABC system (GLYBabc)
   ATP [cytosol] + H2O [cytosol] + Glycine betaine [extracellular space] => ADP [cytosol] + Glycine betaine [cytosol] + H+ [cytosol] + Phosphate [cytosol]
   Genes: WP_043681029.1 and WP_043681737.1 and WP_043681746.1

25. Glycine betaine transport via proton symport, reversible (GLYBt2r)
   Glycine betaine [extracellular space] + H+ [extracellular space] <=> Glycine betaine [cytosol] + H+ [cytosol]

26. Sn-Glycerol 3-phosphate transport via ABC system (GLYC3Pabc), EC 3.6.3.20
   ATP [cytosol] + H2O [cytosol] + Glycerol 3-phosphate [extracellular space] => ADP [cytosol] + Glycerol 3-phosphate [cytosol] + H+ [cytosol] + Phosphate [cytosol]
   Genes: WP_043682649.1 and WP_043682652.1 and WP_043682655.1 and WP_043682657.1

27. H2CO3TP
   Carbonic acid [extracellular space] <=> Carbonic acid [cytosol]

28. Hexadecanoate transport via proton symport (HDCAt2)
   H+ [extracellular space] + Hexadecanoate (n-C16:0) [extracellular space] => H+ [cytosol] + Hexadecanoate (n-C16:0) [cytosol]
   Genes: WP_043678972.1

29. Hexadecanoate transport via proton symport (HDCAt2pp)
   H+ [periplasm] + Hexadecanoate (n-C16:0) [periplasm] => H+ [cytosol] + Hexadecanoate (n-C16:0) [cytosol]
   Genes: WP_043678972.1 or WP_043686878.1

30. Hexanesulfonate transport via ABC system (HEXSabc)
   ATP [cytosol] + H2O [cytosol] + Hexanesulfonate [extracellular space] => ADP [cytosol] + H+ [cytosol] + Phosphate [cytosol] + Hexanesulfonate [cytosol]
   Genes: WP_043680507.1 and WP_043682900.1 and WP_043682901.1

31. L-histidine transport via ABC system (HISabc), EC 3.6.3.21
   ATP [cytosol] + H2O [cytosol] + L-Histidine [extracellular space] => ADP [cytosol] + H+ [cytosol] + L-Histidine [cytosol] + Phosphate [cytosol]
   Genes: WP_043683443.1 and WP_043683445.1 and WP_043683448.1 and WP_043683450.1

32. L histidine reversible transport via proton symport (HISt2r)
   H+ [extracellular space] + L-Histidine [extracellular space] <=> H+ [cytosol] + L-Histidine [cytosol]
   Genes: WP_043679215.1 or WP_052355730.1

33. Ydroxyphenylacetate transport in via proton symporter (HPACt2r)
   H+ [extracellular space] + 4-Hydroxyphenylacetate [extracellular space] <=> H+ [cytosol] + 4-Hydroxyphenylacetate [cytosol]

34. Indoleacetaldehyde transport  extracellular (ID3ACALDt)
   Indole 3 acetaldehyde [cytosol] <=> Indole 3 acetaldehyde [extracellular space]

35. L-isoleucine transport via ABC system (ILEabc)
   ATP [cytosol] + H2O [cytosol] + L-Isoleucine [extracellular space] => ADP [cytosol] + H+ [cytosol] + L-Isoleucine [cytosol] + Phosphate [cytosol]
   Genes: (WP_043681258.1 and WP_043682984.1 and WP_043684107.1 and WP_043687818.1 and WP_052355799.1) or (WP_043682637.1 and WP_043682642.1 and WP_043682644.1 and WP_043686770.1 and WP_084330650.1)

36. Inositol transport in via proton symport (INSTt2)
   H+ [extracellular space] + Myo-Inositol [extracellular space] <=> H+ [cytosol] + Myo-Inositol [cytosol]

37. Cysteate transport via ABC system (LCYSTabc)
   ATP [cytosol] + H2O [cytosol] + L-Cysteate [extracellular space] => ADP [cytosol] + H+ [cytosol] + Phosphate [cytosol] + L-Cysteate [cytosol]
   Genes: WP_043680507.1 and WP_043682900.1 and WP_043682901.1

38. L-leucine transport via ABC system (LEUabc)
   ATP [cytosol] + H2O [cytosol] + L-Leucine [extracellular space] => ADP [cytosol] + H+ [cytosol] + L-Leucine [cytosol] + Phosphate [cytosol]
   Genes: (WP_043681258.1 and WP_043682984.1 and WP_043684107.1 and WP_043687818.1 and WP_052355799.1) or (WP_043682637.1 and WP_043682642.1 and WP_043682644.1 and WP_043686770.1 and WP_084330650.1)

39. L LACt3 (L_LACt3)
   L-Lactate [cytosol] + H+ [extracellular space] => H+ [cytosol] + L-Lactate [extracellular space]
   Genes: WP_084330743.1

40. L lysine transport out via proton antiport reversible (LYSt3r)
   L-Lysine [cytosol] + H+ [extracellular space] => H+ [cytosol] + L-Lysine [extracellular space]
   Genes: WP_043686840.1

41. Maltose transport via ABC system (MALTabc), EC 3.6.3.19
   ATP [cytosol] + H2O [cytosol] + Maltose [extracellular space] => ADP [cytosol] + H+ [cytosol] + Maltose [cytosol] + Phosphate [cytosol]
   Genes: WP_043679352.1 and WP_043683205.1 and WP_043683207.1

42. MALTHPabc
   ATP [cytosol] + H2O [cytosol] + Maltoheptaose [extracellular space] => ADP [cytosol] + H+ [cytosol] + Maltoheptaose [cytosol] + Phosphate [cytosol]
   Genes: WP_043679352.1 and WP_043683205.1 and WP_043683207.1

43. MAN1P transport inout via proton symport (MAN1Pt6)
   H+ [extracellular space] + D-Mannose 1-phosphate [extracellular space] <=> H+ [cytosol] + D-Mannose 1-phosphate [cytosol]

44. L-methionine transport via ABC system (METabc)
   ATP [cytosol] + H2O [cytosol] + L-Methionine [extracellular space] => ADP [cytosol] + H+ [cytosol] + L-Methionine [cytosol] + Phosphate [cytosol]
   Genes: WP_043684645.1 and WP_043684648.1 and WP_052355958.1

45. Magnesium transport in/out via permease (no H+) (MGt5)
   Magnesium [extracellular space] => Magnesium [cytosol]
   Genes: WP_052355961.1 or WP_084330468.1

46. Molybdate transport via ABC system (MOBDabc), EC 3.6.3.29
   ATP [cytosol] + H2O [cytosol] + Molybdate [extracellular space] => ADP [cytosol] + H+ [cytosol] + Molybdate [cytosol] + Phosphate [cytosol]
   Genes: WP_043684125.1 and WP_043684127.1 and WP_043687477.1 and WP_084330712.1

47. Methanesulfonate transport via ABC system (MSO3abc)
   ATP [cytosol] + H2O [cytosol] + Methanesulfonate [extracellular space] => ADP [cytosol] + H+ [cytosol] + Methanesulfonate [cytosol] + Phosphate [cytosol]
   Genes: WP_043680507.1 and WP_043682900.1 and WP_043682901.1

48. Sodium proton antiporter (H:NA is 2) (NAt3_2)
   Sodium [cytosol] + 2 H+ [extracellular space] => 2 H+ [cytosol] + Sodium [extracellular space]
   Genes: WP_043681901.1

49. Nitrite transport in via proton symport, reversible (NO2t2r)
   H+ [extracellular space] + Nitrite [extracellular space] <=> H+ [cytosol] + Nitrite [cytosol]
   Genes: WP_084330776.1

50. O-antigen unit (O5) translocase (OAO5t3pp)
   H+ [periplasm] + Undecaprenyl diphosphate galactose-rhamnose-mannose-abequose-acetyl [cytosol] => H+ [cytosol] + Undecaprenyl diphosphate galactose-rhamnose-mannose-abequose-acetyl [periplasm]

51. O-antigen unit (O5) translocase (OAO5t3ex)
   Undecaprenyl diphosphate galactose-rhamnose-mannose-abequose-acetyl [periplasm] => Undecaprenyl diphosphate galactose-rhamnose-mannose-abequose-acetyl [extracellular space]

52. Octadecanoate transport via proton symport (OCDCAt2)
   H+ [extracellular space] + Octadecanoate (n-C18:0) [extracellular space] => H+ [cytosol] + Octadecanoate (n-C18:0) [cytosol]
   Genes: WP_043678972.1

53. Pdima translocase (PDIMAT)
   Phthiocerol dimycocerosate A (Mtb) [cytosol] => Phthiocerol dimycocerosate A (Mtb) [extracellular space]

54. L phenylalanine reversible transport via proton symport (PHEt2r)
   H+ [extracellular space] + L-Phenylalanine [extracellular space] <=> H+ [cytosol] + L-Phenylalanine [cytosol]
   Genes: WP_052355730.1

55. Phosphate transport via ABC system (PIabc), EC 3.6.3.27
   ATP [cytosol] + H2O [cytosol] + Phosphate [extracellular space] => ADP [cytosol] + H+ [cytosol] + 2 Phosphate [cytosol]
   Genes: WP_043680544.1 and WP_043680546.1 and WP_052355598.1 and WP_084330511.1

56. Phosphate transport in/out via three Na+ symporter (PIt7)
   3 Sodium [extracellular space] + Phosphate [extracellular space] => 3 Sodium [cytosol] + Phosphate [cytosol]
   Genes: WP_043683437.1

57. L-proline transport via ABC system (PROabc)
   ATP [cytosol] + H2O [cytosol] + L-Proline [extracellular space] => ADP [cytosol] + H+ [cytosol] + Phosphate [cytosol] + L-Proline [cytosol]
   Genes: WP_043681029.1 and WP_043681737.1 and WP_043681746.1

58. Putrescine transport via ABC system (PTRCabc), EC 3.6.3.31
   ATP [cytosol] + H2O [cytosol] + Putrescine [extracellular space] => ADP [cytosol] + H+ [cytosol] + Phosphate [cytosol] + Putrescine [cytosol]
   Genes: WP_043683353.1 and WP_043683356.1 and WP_043683358.1 and WP_043683360.1

59. Agmatine/putrescine antiporter (periplasm) (AGMPTRCtpp)
   Putrescine [cytosol] + Agmatine [periplasm] <=> Agmatine [cytosol] + Putrescine [periplasm]
   Genes: WP_043679815.1 or WP_052355730.1

60. SKMt2
   H+ [extracellular space] + Shikimate [extracellular space] <=> H+ [cytosol] + Shikimate [cytosol]
   Genes: WP_052355744.1

61. Sulfate transport in via proton symport (SO4t2)
   H+ [extracellular space] + Sulfate [extracellular space] => H+ [cytosol] + Sulfate [cytosol]
   Genes: WP_084330850.1

62. Sulfur diffusion (St)
   Sulfur [extracellular space] <=> Sulfur [cytosol]
   Genes: none (spontaneous)

63. Sulfate transport via ABC system (SULabc), EC 3.6.3.25
   ATP [cytosol] + H2O [cytosol] + Sulfate [extracellular space] => ADP [cytosol] + H+ [cytosol] + Phosphate [cytosol] + Sulfate [cytosol]
   Genes: WP_043684125.1 and WP_043684127.1 and WP_043687477.1 and WP_084330712.1

64. Taurine transport via ABC system (TAURabc), EC 3.6.3.36
   ATP [cytosol] + H2O [cytosol] + Taurine [extracellular space] => ADP [cytosol] + H+ [cytosol] + Phosphate [cytosol] + Taurine [cytosol]
   Genes: WP_043680507.1 and WP_043682900.1 and WP_043682901.1

65. Trehalose  transport via ABC system (TREabc)
   ATP [cytosol] + H2O [cytosol] + Trehalose [extracellular space] => ADP [cytosol] + H+ [cytosol] + Phosphate [cytosol] + Trehalose [cytosol]
   Genes: WP_043679352.1 and WP_043683205.1 and WP_043683207.1

66. Trehalose transport via PEP:Pyr PTS (TREpts), EC 2.7.1.69
   Phosphoenolpyruvate [cytosol] + Trehalose [extracellular space] => Pyruvate [cytosol] + Alpha,alpha'-Trehalose 6-phosphate [cytosol]

67. L tryptophan reversible transport via proton symport (TRPt2r)
   H+ [extracellular space] + L-Tryptophan [extracellular space] <=> H+ [cytosol] + L-Tryptophan [cytosol]
   Genes: WP_052355730.1 or WP_084330551.1

68. Thiosulfate transport via ABC system (TSULabc), EC 3.6.3.25
   ATP [cytosol] + H2O [cytosol] + Thiosulfate [extracellular space] => ADP [cytosol] + H+ [cytosol] + Phosphate [cytosol] + Thiosulfate [cytosol]
   Genes: WP_043684125.1 and WP_043684127.1 and WP_043687477.1 and WP_084330712.1

69. Tetradecanoate transport via proton symport (TTDCAt2)
   H+ [extracellular space] + Tetradecanoate (n-C14:0) [extracellular space] => H+ [cytosol] + Tetradecanoate (n-C14:0) [cytosol]
   Genes: WP_043678972.1

70. L tyrosine reversible transport via proton symport (TYRt2r)
   H+ [extracellular space] + L-Tyrosine [extracellular space] <=> H+ [cytosol] + L-Tyrosine [cytosol]
   Genes: WP_052355730.1

71. Uracil transport in via proton symport (URAt2)
   H+ [extracellular space] + Uracil [extracellular space] => H+ [cytosol] + Uracil [cytosol]
   Genes: WP_043680520.1

72. Urate permease (URATEt_1)
   H+ [extracellular space] + Urate [extracellular space] <=> H+ [cytosol] + Urate [cytosol]
   Genes: WP_043678816.1 or WP_084330545.1

73. L-valine transport via ABC system (VALabc)
   ATP [cytosol] + H2O [cytosol] + L-Valine [extracellular space] => ADP [cytosol] + H+ [cytosol] + Phosphate [cytosol] + L-Valine [cytosol]
   Genes: (WP_043681258.1 and WP_043682984.1 and WP_043684107.1 and WP_043687818.1 and WP_052355799.1) or (WP_043682637.1 and WP_043682642.1 and WP_043682644.1 and WP_043686770.1 and WP_084330650.1)

74. Xanthine transport in via proton symport (XANt2)
   H+ [extracellular space] + Xanthine [extracellular space] => H+ [cytosol] + Xanthine [cytosol]
   Genes: WP_043678816.1 or WP_084330466.1 or WP_084330545.1

Genes: WP_043679815.1, WP_052355730.1, WP_043681258.1, WP_043682984.1, WP_043684107.1, WP_043687818.1, WP_052355799.1, WP_043682637.1, WP_043682642.1, WP_043682644.1, WP_043686770.1, WP_084330650.1, WP_043679215.1, WP_084330468.1, WP_052355685.1, WP_043682445.1, WP_043685218.1, WP_043684351.1, WP_052356026.1, WP_043679352.1, WP_043683205.1, WP_043683207.1, WP_043684359.1, WP_043684362.1, WP_043687652.1, WP_043684639.1, WP_043687796.1, WP_084330875.1, WP_043682590.1, WP_043682593.1, WP_043685121.1, WP_043685124.1, WP_043685127.1, WP_043685130.1, WP_043681029.1, WP_043681737.1, WP_043681746.1, WP_043682649.1, WP_043682652.1, WP_043682655.1, WP_043682657.1, WP_043678972.1, WP_043686878.1, WP_043680507.1, WP_043682900.1, WP_043682901.1, WP_043683443.1, WP_043683445.1, WP_043683448.1, WP_043683450.1, WP_084330743.1, WP_043686840.1, WP_043684645.1, WP_043684648.1, WP_052355958.1, WP_052355961.1, WP_043684125.1, WP_043684127.1, WP_043687477.1, WP_084330712.1, WP_043681901.1, WP_084330776.1, WP_043680544.1, WP_043680546.1, WP_052355598.1, WP_084330511.1, WP_043683437.1, WP_043683353.1, WP_043683356.1, WP_043683358.1, WP_043683360.1, WP_052355744.1, WP_084330850.1, WP_084330551.1, WP_043680520.1, WP_043678816.1, WP_084330545.1, WP_084330466.1